D-galactose detoxification

Organism: Ostreococcus lucimarinus
Source: OlucimarinusCyc enzyme list, placed on PMN pathways by enzyme name (computationally predicted pathway/genome database)

Identifier: PWY-3821
Synonyms: UDP-D-galatose biosynthesis (from D-galactose)
Pathway class: Detoxification
Linked pathways: UDP-α-D-glucose -> UDP-α-D-xylose biosynthesis -> sucrose biosynthesis I (from photosynthesis)
Evidence in the reference record: computational

Summary (from the reference record of this pathway):
Even at low concentrations, free galactose and its derivatives are toxic to plants. This has been shown to be due to the inhibition of incorporation of glucose into cellulose, which in turns results in an inhibition of elongation of growth. However the molecular basis galactose toxicity is unclear. Feeding inhibitory concentrations of external galactose to intact roots is linked to an increase in galactose-1-phosphate but a decrease of UDP-galactose. It was shown that galactose-1-phosphate can act as a competitive inhibitor of UTP:glucose-1-phosphate uridyl transferase thereby inhibiting the formation of UDP-glucose, a precursor of cellulose biosynthesis (note that it was subsequently argued that the concentration of galactose-1-phosphate used in the experiment is unlikely to be physiological [PMID 9225860]. Other studies using galactose-resistant cell lines offered UDP-galactose as the main toxic metabolite (resistant lines were characterized by increased levels of UDP-galactose-4-epimerase). Irrespective of the exact mode of toxicity, plants must exercise a tight control over the levels of free galactose and its phosphorylated derivatives. Although galactose degradation is often understood to occur via the transfer of the UDP moiety of UDP-glucose to galactose-1-phosphate to form UDP-galactose (Leloir pathway, see galactose degradation I (Leloir pathway)), the degradation of galactose has also been shown in plants to occur via the conversion of galactose-1-phosphate to UDP-galactose by an uridyltransferase using UTP as uridine diphosphate source. The uridylation of galactose-1-phosphate is followed by the epimerization of UDP-galactose into UDP-glucose which is thought to play a central role as 'branch point' metabolite (formation of glucose-1-phosphate for energy needs, synthesis of transportable sucrose, or cell-wall synthesis in developing seedlings).

Steps:
1. α-D-galactopyranose + ATP => H+ + α-D-galactose 1-phosphate + ADP (EC 2.7.1.6; GALACTOKIN-RXN)
   enzyme: galactokinase, encoded by EUGENE.0400010152, E_GWEUK.3.362.1
2. H+ + α-D-galactose 1-phosphate + UTP => UDP-α-D-galactose + diphosphate (EC 2.7.7.10, 2.7.7.64; UTPHEXPURIDYLYLTRANS-RXN)
   no enzyme is linked to this step in the database
3. UDP-α-D-galactose <=> UDP-α-D-glucose (EC 5.1.3.2; UDPGLUCEPIM-RXN)
   enzyme: UDP-glucose 4-epimerase, encoded by E_GWEUK.8.295.1

Genes (3): EUGENE.0400010152, E_GWEUK.3.362.1, E_GWEUK.8.295.1
